Bradyrhizobium dasycarpae RDT46
===============================

Carbohydrate-active enzymes of this genome, by CAZy family (locus or protein name [GenBank protein]).
Taxonomy ID: 3341829
Lineage: cellular organisms; Bacteria; Pseudomonadati; Pseudomonadota; Alphaproteobacteria; Hyphomicrobiales; Nitrobacteraceae; Bradyrhizobium
Glycoside Hydrolases (GH) in 40 proteins; GlycosylTransferases (GT) in 49 proteins; Carbohydrate Esterases (CE) in 6 proteins; Carbohydrate-Binding Modules (CBM) in 5 proteins

GH1 (1): ACETMP_21610 [XHA09341.1]
GH3 (1): ACETMP_07500 (NagZ) [XHA12514.1]
GH5 (1): ACETMP_26460 [XHA14271.1]
GH10 (1): ACETMP_16725 [XHA14055.1]
GH13 (5): ACETMP_24910 [XHA09899.1]; ACETMP_30110 (TreS) [XHA10766.1]; ACETMP_30090 (TreY) [XHA10763.1]; ACETMP_30115 [XHA10767.1]; ACETMP_09450 [XHA12826.1]
GH15 (1): ACETMP_30125 [XHA10769.1]
GH17 (1): ACETMP_07080 [XHA12445.1]
GH17+GT2 (1): ACETMP_07090 [XHA12447.1]
GH23 (7): ACETMP_10050 [XHA12926.1]; ACETMP_02470 [XHA11689.1]; ACETMP_30610 [XHA10852.1]; ACETMP_14170 [XHA13610.1]; ACETMP_15785 [XHA13882.1]; ACETMP_09220 [XHA14136.1]; ACETMP_07575 [XHA12529.1]
GH25 (1): ACETMP_22155 [XHA09436.1]
GH39 (1): ACETMP_15825 (fragment) [XHA13890.1]
GH50 (1): ACETMP_21605 (fragment) [XHA09340.1]
GH71 (2): ACETMP_16115 (fragment) [XHA13943.1]; ACETMP_16120 [XHA13944.1]
GH77 (1): ACETMP_30120 (MalQ) [XHA10768.1]
GH102 (1): ACETMP_23740 [XHA09704.1]
GH103 (7): ACETMP_28300 [XHA14292.1]; ACETMP_17510 [XHA08633.1]; ACETMP_07380 [XHA12493.1]; ACETMP_05725 [XHA12218.1]; ACETMP_15500 [XHA13831.1]; ACETMP_30480 [XHA10828.1]; ACETMP_10695 [XHA13033.1]
GH176 (1): ACETMP_13965 [XHA13575.1]
GH186 (1): ACETMP_16590 [XHA14029.1]
GHnc (1): ACETMP_15840 [XHA13893.1]
GT1 (2): ACETMP_21950 [XHA09401.1]; ACETMP_14340 [XHA13639.1]
GT2 (12): ACETMP_16585 (MdoH) [XHA14028.1]; ACETMP_03170 [XHA11799.1]; ACETMP_18620 [XHA08824.1]; ACETMP_00220 [XHA11322.1]; ACETMP_09740 [XHA12876.1]; ACETMP_28780 [XHA10540.1]; ACETMP_18625 [XHA08825.1]; ACETMP_18425 [XHA08792.1]; ACETMP_01915 [XHA11599.1]; ACETMP_09675 [XHA12863.1]; ACETMP_06140 [XHA12291.1]; ACETMP_08415 [XHA12666.1]
GT4 (16): ACETMP_15830 [XHA13891.1]; ACETMP_16135 [XHA13947.1]; ACETMP_00170 [XHA11314.1]; ACETMP_16085 [XHA13937.1]; ACETMP_08505 [XHA12677.1]; ACETMP_00235 (fragment) [XHA11325.1]; ACETMP_15815 [XHA13888.1]; ACETMP_11495 [XHA14156.1]; ACETMP_29445 [XHA10650.1]; ACETMP_13975 [XHA13577.1]; ACETMP_00555 [XHA11384.1]; ACETMP_15810 [XHA13887.1]; ACETMP_00255 [XHA11329.1]; ACETMP_00175 [XHA11315.1]; ACETMP_15860 [XHA13897.1]; ACETMP_00680 [XHA11403.1]
GT20 (1): ACETMP_21140 [XHA09262.1]
GT26 (2): ACETMP_18640 [XHA08828.1]; ACETMP_09735 [XHA12875.1]
GT28 (1): ACETMP_30850 (MurG) [XHA14316.1]
GT30 (1): ACETMP_18360 [XHA08781.1]
GT32 (1): ACETMP_22980 [XHA09578.1]
GT35 (1): ACETMP_20035 [XHA09073.1]
GT39 (1): ACETMP_15645 [XHA14193.1]
GT41 (1): ACETMP_06195 [XHA12300.1]
GT51 (4): ACETMP_05370 [XHA12163.1]; ACETMP_25135 (MtgA) [XHA09934.1]; ACETMP_24960 [XHA09906.1]; ACETMP_06125 (PbpC) [XHA14113.1]
GT121 (1): ACETMP_00575 [XHA11386.1]
GTnc (4): ACETMP_09730 (WecB) [XHA12874.1]; ACETMP_15160 [XHA13775.1]; ACETMP_09690 [XHA12866.1]; ACETMP_00215 [XHA11321.1]
CE4 (5): ACETMP_32560 (PuuE) [XHA11169.1]; ACETMP_23350 [XHA09645.1]; ACETMP_04730 [XHA12059.1]; ACETMP_09365 [XHA12812.1]; ACETMP_09360 [XHA12811.1]
CE11 (1): ACETMP_30885 (LpxC) [XHA10897.1]
CBM48+GH13 (4): ACETMP_04305 (GlgX) [XHA11994.1]; ACETMP_30105 (GlgB) [XHA10765.1]; ACETMP_04315 (TreZ) [XHA11996.1]; ACETMP_30095 (TreZ) [XHA10764.1]
CBM50 (1): ACETMP_21320 [XHA09292.1]